MapMan bin: Protein homeostasis > protein quality control > smallHsp holdase chaperone activities > class-C-VI protein
Species: Asparagus officinalis
Database: MapMan bin assignment (PLAZA 5.0)
Identifier: 19.1.8.6
Parent bin: Protein homeostasis > protein quality control > smallHsp holdase chaperone activities

Genes assigned to this bin (1):
- evm.TU.AsparagusV1_03.952.V1.1
